Organism: Tarenaya hassleriana
Source: MapMan bin assignment (PLAZA 5.0)

Genes assigned to this bin (1):
- THA.LOC104810318

MapMan bin: Photosynthesis > photophosphorylation > photosystem II > repair and reassembly cycle > assembly factor (MET1)
Identifier: 1.1.1.4.7
Parent bin: Photosynthesis > photophosphorylation > photosystem II > repair and reassembly cycle
